Nucleotide metabolism > deoxynucleotides > biosynthesis > ribonucleoside-diphosphate reductase heterodimer > small subunit
Calamus simplicifolius, MapMan bin assignment (PLAZA 5.0)

Identifier: 6.3.1.1.2
Parent bin: Nucleotide metabolism > deoxynucleotides > biosynthesis > ribonucleoside-diphosphate reductase heterodimer

Genes assigned to this bin (4):
CALSI_Maker00014883, CALSI_Maker00038592, CALSI_Maker00038630, CALSI_Maker00042903
